Endocytosis - Drosophila simulans
KEGG pathway dsi04144
Organism: Drosophila simulans (Eukaryotes > Animals > Insects > Diptera)
Derived from the reference map by orthology, which does not show that the pathway is active here.
Class: Cellular Processes > Transport and catabolism

Endocytosis is a mechanism for cells to remove ligands, nutrients, and plasma membrane (PM) proteins, and lipids from the cell surface, bringing them into the cell interior. Transmembrane proteins entering through clathrin-dependent endocytosis (CDE) have sequences in their cytoplasmic domains that bind to the APs (adaptor-related protein complexes) and enable their rapid removal from the PM. In addition to APs and clathrin, there are numerous accessory proteins including dynamin. Depending on the various proteins that enter the endosome membrane, these cargoes are sorted to distinct destinations. Some cargoes, such as nutrient receptors, are recycled back to the PM. Ubiquitylated membrane proteins, such as activated growth-factor receptors, are sorted into intraluminal vesicles and eventually end up in the lysosome lumen via multivesicular endosomes (MVEs). There are distinct mechanisms of clathrin-independent endocytosis (CIE) depending upon the cargo and the cell type.

[Interactions and regulation (reference wiring, genes placed by orthology)]
- Key: -> activation, -| inhibition, => induced expression, =| repressed expression, --- binding, -+- dissociation, ..> indirect effect, -/- lost interaction, ... state change.
- Dsim_GD10620 phosphorylates Dsim_GD24642
- the complex of Dsim_GD19255/Dsim_GD25329 + Dsim_GD14094 --- Dsim_GD11601/Dsim_GD14480/Dsim_GD19971
- the complex of Dsim_GD14024 + Dsim_GD24921 --- Dsim_GD11601/Dsim_GD14480/Dsim_GD19971
- Dsim_GD14094 group (Dsim_GD14094, Dsim_GD14716, Dsim_GD16124, Dsim_GD22050, Dsim_GD14579, Dsim_GD11296, Dsim_GD23128) ubiquitinates Dsim_GD11601/Dsim_GD14480/Dsim_GD19971
- Dsim_GD18625 --- Dsim_GD23509
- Dsim_GD23509 --- Dsim_GD18857
- Dsim_GD18857 --- Dsim_GD28308
- Dsim_GD28308 --- Dsim_GD19397
- Dsim_GD12393 --- Dsim_GD17375
- Dsim_GD17375 --- Dsim_GD13456
- Dsim_GD12196 --- Dsim_GD10100
- Dsim_GD10100 --- Dsim_GD18063
- Dsim_GD12332 --- the complex of Dsim_GD17375 + Dsim_GD13456; Dsim_GD21266/Dsim_GD13878
- Dsim_GD23175 --- Dsim_GD23740
- Dsim_GD24483 --- Dsim_GD18063

[Genes]
- Dsim_GD11108 (Dsimw501_GD11108): uncharacterized protein, isoform A [K07941]
- Dsim_GD25249 (Dsimw501_GD25249): uncharacterized protein, isoform A [K00889; EC 2.7.1.68]
- Dsim_GD11719 (Dsimw501_GD11719): uncharacterized protein, isoform B [K00889; EC 2.7.1.68]
- Dsim_GD10404 (Dsimw501_GD10404): uncharacterized protein, isoform A [K01115; EC 3.1.4.4]
- Dsim_shi (Dsimw501_GD17250): shi, isoform I [K01528; EC 3.6.5.5]
- Dsim_GD14863 (Dsimw501_GD14863): uncharacterized protein, isoform A [K04645]
- Dsim_GD15774 (Dsimw501_GD15774): uncharacterized protein, isoform B [K04646]
- Dsim_GD22960 (Dsimw501_GD22960): uncharacterized protein [K11824]
- Dsim_AP-50 (Dsimw501_GD20952): AP-50, isoform A [K11826]
- Dsim_GD19995 (Dsimw501_GD19995): uncharacterized protein [K11827]
- Dsim_GD10620 (Dsimw501_GD10620): uncharacterized protein, isoform D [K04674; EC 2.7.11.30]
- Dsim_GD11597 (Dsimw501_GD11597): uncharacterized protein [K04679]
- Dsim_GD24642 (Dsimw501_GD24642): uncharacterized protein [K23605]
- Dsim_GD11601 (Dsimw501_GD11601): uncharacterized protein, isoform B [K04361; EC 2.7.10.1]
- Dsim_GD14480 (Dsimw501_GD14480): uncharacterized protein [K05093; EC 2.7.10.1]
- Dsim_GD19971 (Dsimw501_GD19971): uncharacterized protein [K05087; EC 2.7.10.1]
- Dsim_GD14094 (Dsimw501_GD14094): uncharacterized protein [K04707; EC 2.3.2.27]
- Dsim_GD19255 (Dsimw501_GD19255): uncharacterized protein, isoform C [K11247]
- Dsim_GD25329 (Dsimw501_GD25329): uncharacterized protein, isoform E [K11248]
- Dsim_GD10903 (Dsimw501_GD10903): uncharacterized protein, isoform A [K12562]
- Dsim_GD14024 (Dsimw501_GD14024): uncharacterized protein, isoform D [K12471]
- Dsim_GD24921 (Dsimw501_GD24921): uncharacterized protein, isoform D [K12472]
- Dsim_GD19745 (Dsimw501_GD19745): uncharacterized protein, isoform A [K19366]
- Dsim_GD14716 (Dsimw501_GD14716): uncharacterized protein, isoform O [K10591; EC 2.3.2.26]
- Dsim_GD16124 (Dsimw501_GD16124): uncharacterized protein [K03175; EC 2.3.2.27]
- Dsim_GD22050 (Dsimw501_GD22050): uncharacterized protein, isoform A [K11981; EC 2.3.2.27]
- Dsim_GD14579 (Dsimw501_GD14579): uncharacterized protein [K11981; EC 2.3.2.27]
- Dsim_GD11296 (Dsimw501_GD11296): uncharacterized protein [K04678; EC 2.3.2.26]
- Dsim_GD23128 (Dsimw501_GD23128): uncharacterized protein [K05633; EC 2.3.2.26]
- Dsim_GD14655 (Dsimw501_GD14655): uncharacterized protein [K12475]
- Dsim_GD17695 (Dsimw501_GD17695): uncharacterized protein [K00910; EC 2.7.11.15]
- Dsim_GD21578 (Dsimw501_GD21578): uncharacterized protein, isoform A [K08291; EC 2.7.11.16]
- Dsim_GD16195 (Dsimw501_GD16195): uncharacterized protein [K04439]
- Dsim_GD18015 (Dsimw501_GD18015): uncharacterized protein, isoform A [K23612]
- Dsim_GD14835 (Dsimw501_GD14835): uncharacterized protein, isoform B [K23612]
- Dsim_GD15743 (Dsimw501_GD15743): uncharacterized protein [K17260]
- Dsim_GD17591 (Dsimw501_GD17591): uncharacterized protein [K18584]
- Dsim_GD22039 (Dsimw501_GD22039): uncharacterized protein, isoform A [K05757]
- Dsim_GD24255 (Dsimw501_GD24255): uncharacterized protein [K05758]
- Dsim_GD15703 (Dsimw501_GD15703): uncharacterized protein, isoform A [K05756]
- Dsim_GD19052 (Dsimw501_GD19052): uncharacterized protein [K05756]
- Dsim_GD23389 (Dsimw501_GD23389): uncharacterized protein [K05755]
- Dsim_GD23162 (Dsimw501_GD23162): uncharacterized protein [K05754]
- Dsim_GD14466 (Dsimw501_GD14466): uncharacterized protein, isoform A [K03283]
- Dsim_GD18878 (Dsimw501_GD18878): uncharacterized protein [K03283]
- Dsim_Hsp70Aa (Dsimw501_GD20621): Heat-shock-protein-70Aa [K03283]
- Dsim_Hsc70-4 (Dsimw501_GD18998): Hsc70-4 [K03283]
- Dsim_Hsp70Ba (Dsimw501_GD20560): Hsp70Ba [K03283]
- Dsim_Hsp68 (Dsimw501_GD18326): Hsp68 [K03283]
- Dsim_GD28876 (Dsimw501_GD28876): uncharacterized protein [K18465]
- Dsim_GD29537 (Dsimw501_GD29537): uncharacterized protein [K18464]
- Dsim_GD11526 (Dsimw501_GD11526): uncharacterized protein [K18462]
- Dsim_GD15401 (Dsimw501_GD15401): uncharacterized protein [K18461]
- Dsim_GD23500 (Dsimw501_GD23500): uncharacterized protein [K18463]
- Dsim_GD11558 (Dsimw501_GD11558): uncharacterized protein [K10364]
- Dsim_GD23110 (Dsimw501_GD23110): uncharacterized protein [K10365]
- Dsim_GD23074 (Dsimw501_GD23074): uncharacterized protein [K18467]
- Dsim_GD29242 (Dsimw501_GD29242): uncharacterized protein [K18466]
- Dsim_GD11652 (Dsimw501_GD11652): uncharacterized protein, isoform B [K18468]
- Dsim_GD18845 (Dsimw501_GD18845): uncharacterized protein, isoform A [K17918]
- Dsim_GD19401 (Dsimw501_GD19401): uncharacterized protein, isoform A [K11839; EC 3.4.19.12]
- Dsim_GD17057 (Dsimw501_GD17057): uncharacterized protein [K11866; EC 3.4.19.12]
- Dsim_GD21052 (Dsimw501_GD21052): uncharacterized protein [K07897; EC 3.6.5.2]
- Dsim_GD23175 (Dsimw501_GD23175): uncharacterized protein, isoform A [K12182]
- Dsim_GD23740 (Dsimw501_GD23740): uncharacterized protein [K04705]
- Dsim_GD14667 (Dsimw501_GD14667): uncharacterized protein [K12183]
- Dsim_GD24483 (Dsimw501_GD24483): uncharacterized protein [K12186]
- Dsim_GD15294 (Dsimw501_GD15294): uncharacterized protein [K12184]
- Dsim_GD16515 (Dsimw501_GD16515): uncharacterized protein, isoform A [K12185]
- Dsim_GD19768 (Dsimw501_GD19768): uncharacterized protein [K12185]
- Dsim_GD20899 (Dsimw501_GD20899): uncharacterized protein [K12188]
- Dsim_GD12653 (Dsimw501_GD12653): uncharacterized protein [K12190]
- Dsim_GD10582 (Dsimw501_GD10582): uncharacterized protein [K12189]
- Dsim_GD11680 (Dsimw501_GD11680): uncharacterized protein [K12195]
- Dsim_GD10100 (Dsimw501_GD10100): uncharacterized protein [K12194]
- Dsim_GD19689 (Dsimw501_GD19689): uncharacterized protein [K12193]
- Dsim_GD21266 (Dsimw501_GD21266): uncharacterized protein [K12191]
- Dsim_GD13878 (Dsimw501_GD13878): uncharacterized protein [K12192]
- Dsim_GD12196 (Dsimw501_GD12196): uncharacterized protein [K15053]
- Dsim_GD17375 (Dsimw501_GD17375): uncharacterized protein [K12196]
- Dsim_GD13456 (Dsimw501_GD13456): uncharacterized protein [K12199]
- Dsim_GD12332 (Dsimw501_GD12332): uncharacterized protein, isoform A [K12197]
- Dsim_GD12393 (Dsimw501_GD12393): uncharacterized protein [K12198]
- Dsim_GD13110 (Dsimw501_GD13110): uncharacterized protein [K19476]
- Dsim_GD18063 (Dsimw501_GD18063): uncharacterized protein [K12200]
- Dsim_GD18117 (Dsimw501_GD18117): uncharacterized protein, isoform E [K06564]
- Dsim_GD23230 (Dsimw501_GD23230): uncharacterized protein [K17917]
- Dsim_GD22430 (Dsimw501_GD22430): uncharacterized protein, isoform B [K17920]
- Dsim_Src64B (Dsimw501_GD13245): Src64B, isoform A [K05704; EC 2.7.10.2]
- Dsim_GD11158 (Dsimw501_GD11158): uncharacterized protein, isoform A [K04513]
- Dsim_GD22841 (Dsimw501_GD22841): uncharacterized protein, isoform A [K07888, K07889]
- Dsim_GD25226 (Dsimw501_GD25226): uncharacterized protein [K12480]
- Dsim_GD23509 (Dsimw501_GD23509): uncharacterized protein [K12481]
- Dsim_GD18085 (Dsimw501_GD18085): uncharacterized protein, isoform B [K12482]
- Dsim_GD18857 (Dsimw501_GD18857): uncharacterized protein [K12483]
- Dsim_GD18625 (Dsimw501_GD18625): uncharacterized protein [K12479]
- Dsim_GD17482 (Dsimw501_GD17482): uncharacterized protein [K07903]
- Dsim_GD12244 (Dsimw501_GD12244): uncharacterized protein [K07901]
- Dsim_GD15551 (Dsimw501_GD15551): uncharacterized protein [K07876]
- Dsim_GD19397 (Dsimw501_GD19397): uncharacterized protein [K07904]
- Dsim_GD28308 (Dsimw501_GD28308): uncharacterized protein, isoform E [K12484]
- Dsim_GD25552 (Dsimw501_GD25552): uncharacterized protein [K10396; EC 5.6.1.3]
- Dsim_GD14483 (Dsimw501_GD14483): uncharacterized protein, isoform F [K12485]
- Dsim_GD17331 (Dsimw501_GD17331): uncharacterized protein [K04237]
- Dsim_GD15678 (Dsimw501_GD15678): uncharacterized protein [K06093]
- Dsim_GD25642 (Dsimw501_GD25642): uncharacterized protein, isoform H [K06069; EC 2.7.11.13]
- Dsim_GD17456 (Dsimw501_GD17456): uncharacterized protein, isoform B [K04393]
- Dsim_GD10613 (Dsimw501_GD10613): uncharacterized protein [K12486]
- Dsim_GD25964 (Dsimw501_GD25964): uncharacterized protein [K12487]
- Dsim_GD27138 (Dsimw501_GD27138): uncharacterized protein, isoform E [K12488]
- Dsim_GD21002 (Dsimw501_GD21002): uncharacterized protein, isoform B [K12489]
- Dsim_GD23935 (Dsimw501_GD23935): uncharacterized protein, isoform B [K12491]
- Dsim_GD12722 (Dsimw501_GD12722): uncharacterized protein [K12492]
- Dsim_GD12059 (Dsimw501_GD12059): uncharacterized protein, isoform F [K12493]
- Dsim_GD20966 (Dsimw501_GD20966): uncharacterized protein, isoform D [K12494]
- Dsim_GD14932 (Dsimw501_GD14932): uncharacterized protein, isoform C [K12495]
- Dsim_GD21629 (Dsimw501_GD21629): uncharacterized protein, isoform B [K18441]
- Dsim_GD27146 (Dsimw501_GD27146): uncharacterized protein [K18441]
- Dsim_GD23923 (Dsimw501_GD23923): uncharacterized protein [K18442]
- Dsim_GD10856 (Dsimw501_GD10856): uncharacterized protein, isoform D [K18443]
- Dsim_GD12049 (Dsimw501_GD12049): uncharacterized protein, isoform A [K07937]
- Dsim_GD20493 (Dsimw501_GD20493): uncharacterized protein [K07939]

[Compounds on the reference map, across all species]
GDP; GTP; 1-Phosphatidyl-1D-myo-inositol 3-phosphate; 1-Phosphatidyl-D-myo-inositol 4,5-bisphosphate; Phosphatidylinositol-3,4,5-trisphosphate; 1-Phosphatidyl-1D-myo-inositol 3,5-bisphosphate

[Related pathways]
- Phosphatidylinositol signaling system; SNARE interactions in vesicular transport; Lysosome; TGF-beta signaling pathway
